Organism: Bacillus salacetis. Proteins placed by automatic annotation (unreviewed entries).

Sub-pathway: CTP from cytidine
Step 1 of 3: uridine/cytidine kinase (EC 2.7.1.48). Genes: udk (D3H55_03395, A0A3A1R9H3)
  cytidine + ATP = CMP + ADP + H(+) [RHEA:24674]
  uridine + ATP = UMP + ADP + H(+) [RHEA:16825]

Pathway: CTP biosynthesis via salvage pathway (pyrimidine metabolism) in Bacillus salacetis.
